L-tryptophan biosynthesis in Corynebacterium camporealensis

Class: Amino-acid biosynthesis. Proteins placed by automatic annotation (unreviewed entries).

Sub-pathway: L-tryptophan from chorismate
Step 1 of 5: anthranilate synthase (EC 4.1.3.27). Genes: trpE (UL81_11425, A0A0F6TCC4)
  chorismate + L-glutamine = anthranilate + pyruvate + L-glutamate + H(+) [RHEA:21732]
Step 2 of 5: anthranilate phosphoribosyltransferase (EC 2.4.2.18). Genes: trpD (UL81_11435, A0A0F6TBR5)
  N-(5-phospho-beta-D-ribosyl)anthranilate + diphosphate = 5-phospho-alpha-D-ribose 1-diphosphate + anthranilate [RHEA:11768]
Step 4 of 5: indole-3-glycerol-phosphate synthase (EC 4.1.1.48). Genes: trpC2 (UL81_07555, A0A0F6TAZ5)
  1-(2-carboxyphenylamino)-1-deoxy-D-ribulose 5-phosphate + H(+) = (1S,2R)-1-C-(indol-3-yl)glycerol 3-phosphate + CO2 + H2O [RHEA:23476]
Step 4 of 5: indole-3-glycerol-phosphate synthase (EC 4.1.1.48); phosphoribosylanthranilate isomerase (EC 5.3.1.24). Genes: trpC (UL81_11440, A0A0F6QXV1)
  1-(2-carboxyphenylamino)-1-deoxy-D-ribulose 5-phosphate + H(+) = (1S,2R)-1-C-(indol-3-yl)glycerol 3-phosphate + CO2 + H2O [RHEA:23476]
  N-(5-phospho-beta-D-ribosyl)anthranilate = 1-(2-carboxyphenylamino)-1-deoxy-D-ribulose 5-phosphate [RHEA:21540]
Step 5 of 5: tryptophan synthase (EC 4.2.1.20). Genes: trpB2 (UL81_02895, A0A0F6QVT2), trpB (UL81_11445, A0A0F6R041), trpA (UL81_11450, A0A0F6TBU9)
  (1S,2R)-1-C-(indol-3-yl)glycerol 3-phosphate + L-serine = D-glyceraldehyde 3-phosphate + L-tryptophan + H2O [RHEA:10532]
